Pathway: Ribosome - Caminibacter pacificus
KEGG pathway cpaf03010
Organism: Caminibacter pacificus (Prokaryotes > Bacteria > Campylobacterota > Caminibacter)
Derived from the reference map by orthology, which does not show that the pathway is active here.
Class: Genetic Information Processing > Translation

## Genes
- C6V80_05395: S1 RNA-binding domain-containing protein [K02945]
- rpsB (C6V80_07555): 30S ribosomal protein S2 [K02967]
- rpsC (C6V80_08505): 30S ribosomal protein S3 [K02982]
- rpsD (C6V80_08850): 30S ribosomal protein S4 [K02986]
- C6V80_08450: 30S ribosomal protein S5 [K02988]
- C6V80_06870: 30S ribosomal protein S6 [K02990]
- rpsG (C6V80_08275): 30S ribosomal protein S7 [K02992]
- rpsH (C6V80_08465): 30S ribosomal protein S8 [K02994]
- rpsI (C6V80_07715): 30S ribosomal protein S9 [K02996]
- rpsJ (C6V80_08540): 30S ribosomal protein S10 [K02946]
- rpsK (C6V80_08855): 30S ribosomal protein S11 [K02948]
- C6V80_08280: 30S ribosomal protein S12 [K02950]
- rpsM (C6V80_08860): 30S ribosomal protein S13 [K02952]
- C6V80_08470: type Z 30S ribosomal protein S14 [K02954]
- rpsO (C6V80_05530): 30S ribosomal protein S15 [K02956]
- rpsP (C6V80_02005): 30S ribosomal protein S16 [K02959]
- rpsQ (C6V80_08490): 30S ribosomal protein S17 [K02961]
- rpsR (C6V80_06860): 30S ribosomal protein S18 [K02963]
- rpsS (C6V80_08515): 30S ribosomal protein S19 [K02965]
- C6V80_03885: 30S ribosomal protein S20 [K02968]
- rpsU (C6V80_01560): 30S ribosomal protein S21 [K02970]
- C6V80_08325: 50S ribosomal protein L1 [K02863]
- rplB (C6V80_08520): 50S ribosomal protein L2 [K02886]
- C6V80_08535: 50S ribosomal protein L3 [K02906]
- rplD (C6V80_08530): 50S ribosomal protein L4 [K02926]
- rplE (C6V80_08475): 50S ribosomal protein L5 [K02931]
- C6V80_08460: 50S ribosomal protein L6 [K02933]
- C6V80_08315: 50S ribosomal protein L7/L12 [K02935]
- C6V80_07245: 50S ribosomal protein L9 [K02939]
- C6V80_08320: 50S ribosomal protein L10 [K02864]
- rplK (C6V80_08330): 50S ribosomal protein L11 [K02867]
- rplM (C6V80_07720): 50S ribosomal protein L13 [K02871]
- rplN (C6V80_08485): 50S ribosomal protein L14 [K02874]
- C6V80_08445: 50S ribosomal protein L15 [K02876]
- rplP (C6V80_08500): 50S ribosomal protein L16 [K02878]
- C6V80_08840: 50S ribosomal protein L17 [K02879]
- C6V80_08455: 50S ribosomal protein L18 [K02881]
- rplS (C6V80_02025): 50S ribosomal protein L19 [K02884]
- rplT (C6V80_02100): 50S ribosomal protein L20 [K02887]
- rplU (C6V80_01295): 50S ribosomal protein L21 [K02888]
- C6V80_08510: 50S ribosomal protein L22 [K02890]
- C6V80_08525: 50S ribosomal protein L23 [K02892]
- C6V80_08480: 50S ribosomal protein L24 [K02895]
- C6V80_03125: 50S ribosomal protein L25/general stress protein Ctc [K02897]
- C6V80_01300: 50S ribosomal protein L27 [K02899]
- rpmB (C6V80_00830): 50S ribosomal protein L28 [K02902]
- C6V80_08495: 50S ribosomal protein L29 [K02904]
- rpmE (C6V80_07440): 50S ribosomal protein L31 [K02909]
- C6V80_02125: 50S ribosomal protein L32 [K02911]
- rpmG (C6V80_08355): 50S ribosomal protein L33 [K02913]
- C6V80_05840: 50S ribosomal protein L34 [K02914]
- rpmI (C6V80_02105): 50S ribosomal protein L35 [K02916]
- rpmJ (C6V80_08865): 50S ribosomal protein L36 [K02919]
- C6V80_08410: 16S ribosomal RNA [K01977]
- C6V80_00720: 16S ribosomal RNA [K01977]
- C6V80_03405: 16S ribosomal RNA [K01977]
- C6V80_09360: 16S ribosomal RNA [K01977]
- C6V80_03420: 23S ribosomal RNA [K01980]
- C6V80_08395: 23S ribosomal RNA [K01980]
- C6V80_00735: 23S ribosomal RNA [K01980]
- C6V80_09345: 23S ribosomal RNA [K01980]
- rrf (C6V80_03425): 5S ribosomal RNA [K01985]
- rrf (C6V80_09340): 5S ribosomal RNA [K01985]
- rrf (C6V80_08390): 5S ribosomal RNA [K01985]
- rrf (C6V80_00740): 5S ribosomal RNA [K01985]
